Organism: Marchantia polymorpha
Source: MapMan bin assignment (MapMan store resource 538)

Genes assigned to this bin (1):
- mapoly0127s0039

MapMan bin: RNA processing > pre-RNA splicing > U2-type-intron-specific major spliceosome > U1/U2/U4/U5-associated Sm accessory ribonucleoprotein complex > component Sm-E
Identifier: 16.1.1.6.5
Parent bin: RNA processing > pre-RNA splicing > U2-type-intron-specific major spliceosome > U1/U2/U4/U5-associated Sm accessory ribonucleoprotein complex
